Protein translocation > nucleus > nuclear pore complex (NPC) > outer ring > scaffold nucleoporin (NUP96/MOS3)
Spirodela polyrhiza, MapMan bin assignment (MapMan store resource 545)

Identifier: 23.5.1.1.4
Parent bin: Protein translocation > nucleus > nuclear pore complex (NPC) > outer ring

Genes assigned to this bin (1):
- spipo15g0011000
